Organism: Conchiformibius steedae. Proteins placed by automatic annotation (unreviewed entries).

Sub-pathway: 5-phospho-alpha-D-ribose 1-diphosphate from D-ribose 5-phosphate (route I)
Step 1 of 1: ribose-phosphate diphosphokinase (EC 2.7.6.1). Genes: prs (EII21_06430, A0A3P2A5C9)
  D-ribose 5-phosphate + ATP = 5-phospho-alpha-D-ribose 1-diphosphate + AMP + H(+) [RHEA:15609]

Pathway: 5-phospho-alpha-D-ribose 1-diphosphate biosynthesis (metabolic intermediate biosynthesis) in Conchiformibius steedae.
